GMP biosynthesis in Tindallia magadiensis

Class: Purine metabolism. Proteins placed by automatic annotation (unreviewed entries).

Sub-pathway: GMP from XMP (L-Gln route)
Step 1 of 1: GMP synthase (glutamine-hydrolyzing) (EC 6.3.5.2). Genes: guaA (SAMN05192551_102321, A0A1I3CC85)
  XMP + L-glutamine + ATP + H2O = GMP + L-glutamate + AMP + diphosphate + 2 H(+) [RHEA:11680]
